A KEGG organism pathway
Organism: Halobacillus litoralis (Prokaryotes > Bacteria > Bacilli > Halobacillus)
Derived from the reference map by orthology, which does not show that the pathway is active here.

## Reactions
- 1-Hydroxymethylnaphthalene => 1-Naphthaldehyde. 1-Hydroxymethylnaphthalene + NAD+ <=> 1-Naphthaldehyde + NADH + H+ (R06917, EC 1.1.1.1). Catalysed by S-(hydroxymethyl)glutathione dehydrogenase / alcohol dehydrogenase: HLI_04010, HLI_07325.
- (2-Naphthyl)methanol => 2-Naphthaldehyde. (2-Naphthyl)methanol + NAD+ <=> 2-Naphthaldehyde + NADH + H+ (R06927, EC 1.1.1.1). Catalysed by S-(hydroxymethyl)glutathione dehydrogenase / alcohol dehydrogenase: HLI_04010, HLI_07325.

The pathway described above: Naphthalene degradation - Halobacillus litoralis
KEGG pathway hli00626
Class: Metabolism > Xenobiotics biodegradation and metabolism
